Organism: Homo sapiens
Evidence: text mining, prediction, high-throughput screens or automatic expansion of pathway diagrams; not curated as such by hand

Text-mined or predicted regulation:
Transcription factors without a cited paper, each regulates transcription of [this gene product]: SOX2 [PAZAR, DoRothEA confidence D]

Target: LCE3C
Identifier: Q5T5A8
Protein name: Late cornified envelope protein 3C